1D-myo-inositol hexakisphosphate biosynthesis III (Spirodela polyrrhiza)

Organism: Zea mays CML103
Source: MaizeGDB_E2P2_CML103 E2P2 pathway table (computationally predicted pathway/genome database)

Steps:
1. D-glucopyranose 6-phosphate => 1D-myo-inositol 3-monophosphate (EC 5.5.1.4; MYO-INOSITOL-1-PHOSPHATE-SYNTHASE-RXN)
   enzyme: inositol-3-phosphate synthase, encoded by Zm00021ab008680, Zm00021ab027740, Zm00021ab226830, Zm00021ab280860, Zm00021ab407530
2. myo-inositol + ATP => H+ + 1D-myo-inositol 3-monophosphate + ADP (EC 2.7.1.64; MYO-INOSITOL-1-KINASE-RXN)
   enzyme: inositol 3-kinase, encoded by Zm00021ab057080
3. 1D-myo-inositol 3-monophosphate + ATP => H+ + D-myo-inositol (3,4)-bisphosphate + ADP (RXN-7202)
   no enzyme is linked to this step in the database
   follows step 1
4. D-myo-inositol (3,4)-bisphosphate + ATP => H+ + D-myo-inositol (3,4,6)-trisphosphate + ADP (RXN-7203)
   no enzyme is linked to this step in the database
5. D-myo-inositol (3,4,6)-trisphosphate + ATP => H+ + D-myo-inositol (3,4,5,6)-tetrakisphosphate + ADP (RXN-7204)
   no enzyme is linked to this step in the database
6. D-myo-inositol (3,4,5,6)-tetrakisphosphate + ATP => H+ + D-myo-inositol 1,3,4,5,6-pentakisphosphate + ADP (EC 2.7.1.134; 2.7.1.134-RXN)
   enzyme: inositol-tetrakisphosphate 1-kinase, encoded by Zm00021ab018800, Zm00021ab018810, Zm00021ab024670, Zm00021ab025540, Zm00021ab056450, Zm00021ab056920, Zm00021ab068190, Zm00021ab163020, Zm00021ab166800, Zm00021ab182700, Zm00021ab188550, Zm00021ab218590, Zm00021ab219770, Zm00021ab237120, Zm00021ab243130, Zm00021ab244410, Zm00021ab273270, Zm00021ab288310, Zm00021ab293570, Zm00021ab324120, Zm00021ab326850, Zm00021ab379490, Zm00021ab405660, Zm00021ab417400, Zm00021ab422460, Zm00021ab431580
7. ATP + D-myo-inositol 1,3,4,5,6-pentakisphosphate => ADP + phytate + H+ (EC 2.7.1.158; RXN-7163)
   enzyme: inositol-pentakisphosphate 2-kinase, encoded by Zm00021ab067770, Zm00021ab440650

Genes (34): Zm00021ab008680, Zm00021ab027740, Zm00021ab226830, Zm00021ab280860, Zm00021ab407530, Zm00021ab057080, Zm00021ab018800, Zm00021ab018810, Zm00021ab024670, Zm00021ab025540, Zm00021ab056450, Zm00021ab056920, Zm00021ab068190, Zm00021ab163020, Zm00021ab166800, Zm00021ab182700, Zm00021ab188550, Zm00021ab218590, Zm00021ab219770, Zm00021ab237120, Zm00021ab243130, Zm00021ab244410, Zm00021ab273270, Zm00021ab288310, Zm00021ab293570, Zm00021ab324120, Zm00021ab326850, Zm00021ab379490, Zm00021ab405660, Zm00021ab417400, Zm00021ab422460, Zm00021ab431580, Zm00021ab067770, Zm00021ab440650

Identifier: PWY-4661
Synonyms: lipid-independent phytic acid biosynthesis; lipid-independent InsP6 biosynthesis; lipid-independent phytate biosynthesis; hexakisphosphate biosynthesis (lipid-independent); phytate biosynthesis
Pathway class: Phytate Biosynthesis
Linked pathways: myo-inositol -> myo-inositol biosynthesis
Evidence in the reference record: computational

Summary (from the reference record of this pathway):
General Information: Phytate (phytic acid) is the most abundant myo-inositol phosphate (hexakisphosphate) in plant cells. Phytate serves as a storage form of myo-inositol, phosphate and mineral nutrients for utilization during seed germination and seedling growth. It is deposited within single-membrane storage organelles referred to as protein bodies and is usually present as mixed complexes with minerals (K+, Mg2+, Ca2+, Fe2+, Zn2+) known as phytin [PMID 11590064, 8744268]. Up to 80% of the total seed phosphorus is stored in phytin [PMID 15700415]. Although phytate is found in large quantities in seeds, it is also present in other plant tissues and organs such as pollen, roots, tuber and turions (for review see [PMID 14568069]). The potential of phytate to form very stable complexes with mineral and proteins confers upon this molecule its notorious antinutritional properties. Humans and monogastric animals lack the hydrolytic phytases in their digestive tract. Therefore, the high concentrations of phytate in food grains and its ability to chelate mineral cations compromise mineral absorption. Undigested phytate in animal waste also contributes to eutrophication and environmental phosphorus pollution [PMID 11590064, 11906835]. Currently, little is known of the biosynthesis of phytate. There appears to be several routes of synthesis: a lipid-dependent route which uses Ins(1,4,5)P3 produced from phosphatidylinositol 4,5-biphosphate hydrolysis by phospholipase C, and a lipid-independent route relying on the phosphorylation of myo-inositol or Ins(3)P. This Pathway in Plants: To date the biosynthesis of phytate following this pathway has only been fully reported in the aquatic monocotyledonous plant Spirodela polyrhiza [PMID 8660287] and differs from that reported in the slime mould Dictyostelium discoideum (which goes via Ins(3,4,5)P3 instead of Ins(3,4,6)P3 in this pathway). The sequence of conversions from Ins(3)P1 to phytate has been evidenced by feeding radiolabeled inositol phosphates to Spirodela polyrhiza. No enzymes are available for this organism. Several enzymes have been characterized in maize where this pathway is likely to occur [PMID 15237968, 12586875, 15918884]. Ins(3)P1 can be obtained from two different routes: the conversion of glucose-6-phosphate or myo-inositol. The first reaction is performed by an Ins(3)P1 synthase (MIPS) [PMID 15237968]. The second reaction is catalyzed by a myo-inositol kinase [PMID 15918884]. The enzymes allowing the conversion of Ins(3)P1 to phytate in this pathway have not been characterized in great detail as yet. However a myo-inositol polyphosphate kinase has been detected in maize which phosphorylates Ins(3,4,5,6)P4. Unfortunately, the exact nature of the kinase activity of this enzyme is not yet know as the reaction product have not been characterized [PMID 12586875].
